Menaquinone biosynthesis in Abiotrophia defectiva ATCC 49176

Class: Quinol/quinone metabolism. Proteins placed by automatic annotation (unreviewed entries).

Other members. Genes: GCWU000182_000955 (W1Q3B8)
